Organism: Homo sapiens

Components:
CLK2 (Dual specificity protein kinase CLK2, UniProt P49760)
SRSF12 (Serine/arginine-rich splicing factor 12, UniProt Q8WXF0)

hu.MAP: huMAP3_08829.1
Evidence: machine learning method evidence used in automatic assertion (ECO:0008004)

Complex: Predicted complex CLK2-SRSF12
Complex Portal accession: CPX-23133